pyrimidine salvage pathway

Organism: Humulus lupulus
Source: HopCyc enzyme list, placed on PMN pathways by enzyme name (computationally predicted pathway/genome database)

Identifier: PWYQT-4445
Pathway class: Pyrimidine Nucleotide Biosynthesis
Linked pathways: 5-phospho-α-D-ribose 1-diphosphate -> PRPP biosynthesis; UMP -> UMP biosynthesis I

Summary (from the reference record of this pathway):
General background: Pyrimidine nucleotide are essential compounds required in a plethora of metabolic events that ensure normal growth, development and reproduction of plants [PMID 16669783]. As true for the nucleotides fabricated in the superpathway of purine nucleotides de novo biosynthesis I pyrimidines are produced in a energy consuming biosynthetic pathway (see UMP biosynthesis), hence plants have developed ways to recycle nucleosides and components in metabolic low-cost pathways such as in the pyrimidine salvage pathway (this pathway). It appears that a tight correlation exists in plants which connects pyrimidine de novo biosynthesis and salvage pathway in a coordinately regulated manner [PMID 15820655]. When cells are at rest the demand for nucleotides can be generally satisfied by reusing preformed nucleosides and bases through the corresponding salvage pathways. It has also been reported that in time of high requisition such as germination, pollen tube growth, flowering, and seed set the salvage pathway appears to be the preferred source for nucleotide production during the first few hours which only later on switches over to the de novo biosynthesis of pyrimidine nucleotides [PMID 14977572]. About the pathway: Uridine 5'-monophosphate (UMP) is the end product of the de novo biosynthesis. UMP can be recycled via two compounds involved in pyrimidine metabolism, i.e. the base uracil and the nucleoside uridine. Uracil is the only base that can be directly reused whereas pyrimidine nucleosides such as uridine and cytidine are restored to their corresponding nucleotides UMP and CMP, respectively [PMID 5075284]. The only enzyme that has been functionally characterized in the Arabidopsis pathway is the bi-functional uridine kinase/ uracil phosphoribosyltransferase (AtUK/UPRT1). The uridine kinase activity was found in the N-terminal region of the gene whereas the uracil phosphoribosyltransferase activity was located in the C-terminal region. The molecular function of UK, i.e. catalyzing the formation of uridine 5'-monophosphate (UMP) from uridine and adenine 5'-triphosphate (ATP) and UPRT, i.e. catalyzing the formation of UMP from uracil and phosphoribosyl-α-1-pyrophosphate (PRPP), respectively was confirmed in mutants and double mutants of E. coli [PMID 17143579]. It has been shown that certain enzymes involved in salvage pathways e.g. uracil phosphoribosyltransferase (UPRT) exist in small gene families in plants with the isoforms being differentially expressed either in the cytosol or plastids [PMID 15806101] [PMID 14593172]. The two other enzymes of the Arabidopsis pyrimidine salvage pathway, i.e. the pyrimidin specific 5'-nucleotidase (EC 3.1.3.5) and the uridine nucleosidase (EC 3.2.2.3) have not yet been cloned and remain to be characterized.

Reaction steps:
1. uridine + H2O => D-ribofuranose + uracil (EC 3.2.2.3; URIDINE-NUCLEOSIDASE-RXN)
   enzyme: uridine nucleosidase, encoded by 001049F.G24, 004213F.G11
   follows step 3
2. 5-phospho-α-D-ribose 1-diphosphate + uracil => diphosphate + UMP (EC 2.4.2.9; URACIL-PRIBOSYLTRANS-RXN)
   enzyme: uracil phosphoribosyltransferase, encoded by 002642F.G9, 000902F.G19, 000817F.G3, 000061F.G68, 000710F.G19, 000897F.G17, 000822F.G4, 001565F.G4, 000710F.G20, 002214F.G5, 001473F.G5, 008688F.G3, 000739F.G33, 003789F.G6, 003095F.G9, 000623F.G26, 005758F.G11, 005297F.G9, 002131F.G10, 004694F.G8, 000618F.G6, 002898F.G7, 000673F.G30, 000160F.G33, 002312F.G2, 001306F.G2, 000702F.G18, 002918F.G4, 001325F.G19, 001394F.G25, 000134F.G7, 003745F.G11, 001664F.G22, 003231F.G13, 009849F.G1, 001191F.G4, 001655F.G7, 001186F.G22, 001081F.G4, 000432F.G23, 001583F.G5, 000232F.G46, 001004F.G13
3. UMP + H2O => uridine + phosphate (EC 3.1.3.5; RXNQT-4150)
   no enzyme is linked to this step in the database
   follows step 4
4. uridine + GTP => H+ + UMP + GDP (EC 2.7.1.48; URKI-RXN)
   no enzyme is linked to this step in the database

Genes (45): 001049F.G24, 004213F.G11, 002642F.G9, 000902F.G19, 000817F.G3, 000061F.G68, 000710F.G19, 000897F.G17, 000822F.G4, 001565F.G4, 000710F.G20, 002214F.G5, 001473F.G5, 008688F.G3, 000739F.G33, 003789F.G6, 003095F.G9, 000623F.G26, 005758F.G11, 005297F.G9, 002131F.G10, 004694F.G8, 000618F.G6, 002898F.G7, 000673F.G30, 000160F.G33, 002312F.G2, 001306F.G2, 000702F.G18, 002918F.G4, 001325F.G19, 001394F.G25, 000134F.G7, 003745F.G11, 001664F.G22, 003231F.G13, 009849F.G1, 001191F.G4, 001655F.G7, 001186F.G22, 001081F.G4, 000432F.G23, 001583F.G5, 000232F.G46, 001004F.G13
